One subsystem of AGORA2 Clostridium asparagiforme DSM 15981, a genome-scale metabolic model of Clostridium asparagiforme DSM 15981, version 2.01: 3 reactions and 2 genes.

1. Choline-TMA lyase, EC 4.3.99.4
   Choline => Acetaldehyde + trimethylamine  (cytosol)

2. Malonate decarboxylase, EC 4.1.1.89
   Malonate + H+ => Acetate + CO2  (cytosol)
   Genes: 518636.5.peg.4340

3. Peptide-methionine thioredoxin-disulfide S-oxidoreductase
   H2O + Peptide-L-methionine + Oxidized thioredoxin <=> Peptide-L-methionine (R)-S-oxide + Reduced thioredoxin  (cytosol)
   Genes: 518636.5.peg.4615

Genes: 518636.5.peg.4340, 518636.5.peg.4615

Subsystem: Others